MapMan bin: Lipid metabolism > fatty acid biosynthesis > plastidial fatty acid synthase (ptFAS) system > ketoacyl-ACP synthase (ptKAS) activities > ketoacyl-ACP synthase II
Species: Hordeum vulgare
Database: MapMan bin assignment (PLAZA 5.0)
Identifier: 5.1.4.2.2
Parent bin: Lipid metabolism > fatty acid biosynthesis > plastidial fatty acid synthase (ptFAS) system > ketoacyl-ACP synthase (ptKAS) activities

Genes assigned to this bin (2):
- Horvu_MOREX_2H01G207600
- Horvu_MOREX_4H01G242100
